Organism: Aspergillus carbonarius ITEM 5010. Proteins placed by automatic annotation (unreviewed entries).

Sub-pathway: GMP from XMP (L-Gln route)
Step 1 of 1: GMP synthase (glutamine-hydrolyzing) (EC 6.3.5.2). Genes: ASPCADRAFT_211740 (A0A1R3R8J5)
  XMP + L-glutamine + ATP + H2O = GMP + L-glutamate + AMP + diphosphate + 2 H(+) [RHEA:11680]

Pathway: GMP biosynthesis (purine metabolism) in Aspergillus carbonarius ITEM 5010.
